Pathway: Glycolysis / Gluconeogenesis - Plasmodium yoelii
KEGG pathway pyo00010
Organism: Plasmodium yoelii (Eukaryotes > Protists > Alveolates > Apicomplexans)
Projected from a reference pathway through KEGG orthologs, so not all of it need apply to this organism.
Class: Metabolism > Carbohydrate metabolism

Glycolysis is the process of converting glucose into pyruvate and generating small amounts of ATP (energy) and NADH (reducing power). It is a central pathway that produces important precursor metabolites: six-carbon compounds of glucose-6P and fructose-6P and three-carbon compounds of glycerone-P, glyceraldehyde-3P, glycerate-3P, phosphoenolpyruvate, and pyruvate. Acetyl-CoA, another important precursor metabolite, is produced by oxidative decarboxylation of pyruvate. When the enzyme genes of this pathway are examined in completely sequenced genomes, the reaction steps of three-carbon compounds from glycerone-P to pyruvate form a conserved core module, which is found in almost all organisms and which sometimes contains operon structures in bacterial genomes. Gluconeogenesis is a synthesis pathway of glucose from noncarbohydrate precursors. It is essentially a reversal of glycolysis with minor variations of alternative paths.

## Glycolysis (Embden-Meyerhof pathway), glucose => pyruvate (module M00001, complete in this genome)
Step 1: alpha-D-Glucose => alpha-D-Glucose 6-phosphate. ATP + alpha-D-Glucose <=> ADP + alpha-D-Glucose 6-phosphate (R01786, EC 2.7.1.1). Catalysed by hexokinase: PY17X_1124300.
Step 2: alpha-D-Glucose 6-phosphate <=> D-Fructose 6-phosphate (R13199, EC 5.3.1.9). Catalysed by glucose-6-phosphate isomerase: PY17X_1010400.
Step 3: D-Fructose 6-phosphate => D-Fructose 1,6-bisphosphate. ATP + D-Fructose 6-phosphate <=> ADP + D-Fructose 1,6-bisphosphate (R00756, EC 2.7.1.11). Catalysed by 6-phosphofructokinase: PY17X_0819700.
Step 4: D-Fructose 1,6-bisphosphate <=> Glycerone phosphate + D-Glyceraldehyde 3-phosphate (R01068, EC 4.1.2.13). Catalysed by fructose-bisphosphate aldolase, class I: PY17X_1312400.
Step 5: Glycerone phosphate <=> D-Glyceraldehyde 3-phosphate. D-Glyceraldehyde 3-phosphate <=> Glycerone phosphate (R01015, EC 5.3.1.1). Catalysed by triosephosphate isomerase (TIM): PY17X_0809700, PY17X_1307600.
Step 6: D-Glyceraldehyde 3-phosphate <=> 3-Phospho-D-glyceroyl phosphate. D-Glyceraldehyde 3-phosphate + Orthophosphate + NAD+ <=> 3-Phospho-D-glyceroyl phosphate + NADH + H+ (R01061, EC 1.2.1.12). Catalysed by glyceraldehyde 3-phosphate dehydrogenase (phosphorylating): PY17X_1330200.
Step 7: 3-Phospho-D-glyceroyl phosphate <=> 3-Phospho-D-glycerate. ATP + 3-Phospho-D-glycerate <=> ADP + 3-Phospho-D-glyceroyl phosphate (R01512, EC 2.7.2.3). Catalysed by phosphoglycerate kinase: PY17X_0826700.
Step 8: 3-Phospho-D-glycerate <=> 2-Phospho-D-glycerate. 2-Phospho-D-glycerate <=> 3-Phospho-D-glycerate (R01518, EC 5.4.2.11). Catalysed by 2,3-bisphosphoglycerate-dependent phosphoglycerate mutase: PY17X_0930100.
Step 9: 2-Phospho-D-glycerate <=> Phosphoenolpyruvate. 2-Phospho-D-glycerate <=> Phosphoenolpyruvate + H2O (R00658, EC 4.2.1.11). Catalysed by enolase 1/2/3: PY17X_1217500.
Step 10: Phosphoenolpyruvate => Pyruvate. ATP + Pyruvate <=> ADP + Phosphoenolpyruvate (R00200, EC 2.7.1.40). Catalysed by pyruvate kinase: PY17X_1127000, PY17X_0521100.

## Pyruvate oxidation, pyruvate => acetyl-CoA (module M00307, complete in this genome)
Step 1: Pyruvate + Thiamin diphosphate => 2-(alpha-Hydroxyethyl)thiamine diphosphate. Pyruvate + Thiamin diphosphate <=> 2-(alpha-Hydroxyethyl)thiamine diphosphate + CO2 (R00014, EC 1.2.4.1). Catalysed by pyruvate dehydrogenase E1 component subunit alpha: PY17X_0925800; pyruvate dehydrogenase E1 component subunit beta: PY17X_1314000.
Step 2: 2-(alpha-Hydroxyethyl)thiamine diphosphate + Enzyme N6-(lipoyl)lysine <=> [Dihydrolipoyllysine-residue acetyltransferase] S-acetyldihydrolipoyllysine + Thiamin diphosphate (R03270, EC 1.2.4.1). Catalysed by pyruvate dehydrogenase E1 component subunit alpha: PY17X_0925800; pyruvate dehydrogenase E1 component subunit beta: PY17X_1314000.
Step 3: [Dihydrolipoyllysine-residue acetyltransferase] S-acetyldihydrolipoyllysine <=> Acetyl-CoA + Enzyme N6-(dihydrolipoyl)lysine. Acetyl-CoA + Enzyme N6-(dihydrolipoyl)lysine <=> CoA + [Dihydrolipoyllysine-residue acetyltransferase] S-acetyldihydrolipoyllysine (R02569, EC 2.3.1.12). Catalysed by pyruvate dehydrogenase E2 component (dihydrolipoyllysine-residue acetyltransferase): PY17X_0506100.
  Alternative to steps 1-3: Pyruvate => Acetyl-CoA. Pyruvate + CoA + NAD+ <=> Acetyl-CoA + CO2 + NADH + H+ (R00209, EC 1.2.1.104). Catalysed by pyruvate dehydrogenase E1 component subunit alpha: PY17X_0925800; pyruvate dehydrogenase E1 component subunit beta: PY17X_1314000; dihydrolipoyl dehydrogenase: PY17X_1449400, PY17X_0715100; pyruvate dehydrogenase E2 component (dihydrolipoyllysine-residue acetyltransferase): PY17X_0506100.
Step 4: Enzyme N6-(dihydrolipoyl)lysine <=> Enzyme N6-(lipoyl)lysine. Enzyme N6-(dihydrolipoyl)lysine + NAD+ <=> Enzyme N6-(lipoyl)lysine + NADH + H+ (R07618, EC 1.8.1.4). Catalysed by dihydrolipoyl dehydrogenase: PY17X_1449400, PY17X_0715100.

## Further reactions
  Oxaloacetate => Phosphoenolpyruvate. ATP + Oxaloacetate <=> ADP + Phosphoenolpyruvate + CO2 (R00341, EC 4.1.1.49). Catalysed by phosphoenolpyruvate carboxykinase (ATP): PY17X_1361600.
  beta-D-Glucose => beta-D-Glucose 6-phosphate. ATP + beta-D-Glucose <=> ADP + beta-D-Glucose 6-phosphate (R01600, EC 2.7.1.1). Catalysed by hexokinase: PY17X_1124300.
  alpha-D-Glucose 6-phosphate <=> beta-D-Glucose 6-phosphate (R02739, EC 5.3.1.9). Catalysed by glucose-6-phosphate isomerase: PY17X_1010400.
  alpha-D-Glucose 6-phosphate <=> beta-D-Fructose 6-phosphate (R02740, EC 5.3.1.9). Catalysed by glucose-6-phosphate isomerase: PY17X_1010400.
  Acetate => Acetyl-CoA. ATP + Acetate + CoA <=> AMP + Diphosphate + Acetyl-CoA (R00235, EC 6.2.1.1). Catalysed by acetyl-CoA synthetase: PY17X_1128000.
  D-Glucose 1-phosphate <=> alpha-D-Glucose 6-phosphate (R00959, EC 5.4.2.2). Catalysed by phosphoglucomutase: PY17X_1214100.

## Compounds on the reference map, across all species
Pyruvate; Acetyl-CoA; D-Glucose; Acetate; Oxaloacetate; Thiamin diphosphate; Phosphoenolpyruvate; Acetaldehyde; D-Fructose 6-phosphate; D-Glucose 1-phosphate; Glycerone phosphate; D-Glyceraldehyde 3-phosphate; (S)-Lactate; 3-Phospho-D-glycerate; beta-D-Glucose; 3-Phospho-D-glyceroyl phosphate; alpha-D-Glucose; D-Fructose 1,6-bisphosphate; Ethanol; 2-Phospho-D-glycerate; alpha-D-Glucose 6-phosphate; 2,3-Bisphospho-D-glycerate; beta-D-Glucose 6-phosphate; Salicin; 2-(alpha-Hydroxyethyl)thiamine diphosphate; Arbutin; Arbutin 6-phosphate; Salicin 6-phosphate; Enzyme N6-(lipoyl)lysine; Enzyme N6-(dihydrolipoyl)lysine; [Dihydrolipoyllysine-residue acetyltransferase] S-acetyldihydrolipoyllysine

## Modules complete in this genome
  Glycolysis, core module involving three-carbon compounds (M00002)
  Glycolysis (Embden-Meyerhof pathway), glucose => pyruvate (M00001)
  Pyruvate oxidation, pyruvate => acetyl-CoA (M00307)

## Related pathways
  Citrate cycle (TCA cycle); Pentose phosphate pathway; Starch and sucrose metabolism; Pyruvate metabolism; Propanoate metabolism
